Gluconeogenesis in Thioclava nitratireducens 25B10 4

Genome GCF_001940525.2 (Alphaproteobacteria); 4 of 6 orthologous groups present.

- PpsA, Phosphoenolpyruvate synthase/pyruvate phosphate dikinase (COG0574; EC 2.7.9.1;EC 2.7.9.2): BMG03_RS09445 (WP_075774687.1, 795 aa), BMG03_RS14995 (WP_075776955.1, 846 aa)
  pyruvate + phosphate + ATP = phosphoenolpyruvate + AMP + diphosphate + H(+); pyruvate + ATP + H2O = phosphoenolpyruvate + AMP + phosphate + 2 H(+)
- PckA, Phosphoenolpyruvate carboxykinase, ATP-dependent (COG1866; EC 4.1.1.49): BMG03_RS18290 (WP_075776863.1, 532 aa)
  oxaloacetate + ATP = phosphoenolpyruvate + ADP + CO2
- Fbp, Fructose-1,6-bisphosphatase (COG0158; EC 3.1.3.11): BMG03_RS00135 (WP_077701022.1, 322 aa), BMG03_RS06525 (WP_077701153.1, 322 aa), BMG03_RS10810 (WP_075774808.1, 331 aa)
  beta-D-fructose 1,6-bisphosphate + H2O = beta-D-fructose 6-phosphate + phosphate
- SuhB, Archaeal fructose-1,6-bisphosphatase (COG0483; EC 3.1.3.11): BMG03_RS02185 (WP_075776692.1, 261 aa), BMG03_RS15080 (WP_075776970.1, 272 aa), BMG03_RS17560 (WP_075773887.1, 263 aa)
  beta-D-fructose 1,6-bisphosphate + H2O = beta-D-fructose 6-phosphate + phosphate
Not found in this genome: PckG (COG1274), FbpC (COG3855)
